AGORA2 Peptoniphilus grossensis 35 6 1: Fatty acid synthesis
Organism: Peptoniphilus grossensis 35 6 1
79 reactions and 6 genes.
Reactions are grouped by the subsystem they have in other AGORA2 strains.

1. 3-oxoacyl-[acyl-carrier-protein] synthase (n-C10:0) (3OAS100), EC 2.3.1.41
   H+ + Malonyl-[acyl-carrier protein] + Octanoyl-ACP (n-C8:0ACP) -> 3-Oxodecanoyl-[acyl-carrier protein] + acyl carrier protein + CO2  (cytoplasm)
   Genes: BIV18_RS00855 and BIV18_RS00830

2. 3-oxoacyl-[acyl-carrier-protein] reductase (n-C10:0) (3OAR100), EC 1.1.1.100
   3-Oxodecanoyl-[acyl-carrier protein] + H+ + NADPH <-> (R)-3-Hydroxydecanoyl-[acyl-carrier protein] + NADP+  (cytoplasm)
   Genes: BIV18_RS05340 or BIV18_RS00850

3. 10-methyl-undecanoyl-ACPmalonyl-[acyl-carrier-protein] C-acyltransferase (decarboxylating) (3OAS10M11), EC 2.3.1.41
   10-methyl-undecanoyl-ACP + H+ + Malonyl-[acyl-carrier protein] -> 12-methyl-3-oxo-tridecanoyl-ACP + acyl carrier protein + CO2  (cytoplasm)
   Genes: BIV18_RS00855 and BIV18_RS00830

4. 12-methyl-3-oxo-tridecanoyl-ACPNADP+ oxidoreductase (3OAR12M13), EC 1.1.1.100
   12-methyl-3-oxo-tridecanoyl-ACP + H+ + NADPH <-> 12-methyl-3-hydroxy-tridecanoyl-ACP + NADP+  (cytoplasm)
   Genes: BIV18_RS05340 or BIV18_RS00850

5. 3-oxoacyl-[acyl-carrier-protein] synthase (n-C12:0) (3OAS120), EC 2.3.1.41
   Decanoyl-ACP (n-C10:0ACP) + H+ + Malonyl-[acyl-carrier protein] -> 3-Oxododecanoyl-[acyl-carrier protein] + acyl carrier protein + CO2  (cytoplasm)
   Genes: BIV18_RS00830 and BIV18_RS00855

6. 3-oxoacyl-[acyl-carrier-protein] reductase (n-C12:0) (3OAR120), EC 1.1.1.100
   3-Oxododecanoyl-[acyl-carrier protein] + H+ + NADPH <-> (R)-3-Hydroxydodecanoyl-[acyl-carrier protein] + NADP+  (cytoplasm)
   Genes: BIV18_RS05340 or BIV18_RS00850

7. 12-methyl-tridecanoyl-ACPmalonyl-[acyl-carrier-protein] C-acyltransferase (decarboxylating) (3OAS12M13), EC 2.3.1.41
   12-methyl-tridecanoyl-ACP + H+ + Malonyl-[acyl-carrier protein] -> 14-methyl-3-oxo-pentadecanoyl-ACP + acyl carrier protein + CO2  (cytoplasm)
   Genes: BIV18_RS00855 and BIV18_RS00830

8. 14-methyl-3-oxo-pentadecanoyl-ACPNADP+ oxidoreductase (3OAR14M15), EC 1.1.1.100
   14-methyl-3-oxo-pentadecanoyl-ACP + H+ + NADPH <-> 14-methyl-3-hydroxy-pentadecanoyl-ACP + NADP+  (cytoplasm)
   Genes: BIV18_RS05340 or BIV18_RS00850

9. 3-oxoacyl-[acyl-carrier-protein] synthase (n-C14:0) (3OAS140), EC 2.3.1.41
   Dodecanoyl-ACP (n-C12:0ACP) + H+ + Malonyl-[acyl-carrier protein] -> 3-Oxotetradecanoyl-[acyl-carrier protein] + acyl carrier protein + CO2  (cytoplasm)
   Genes: BIV18_RS00855 and BIV18_RS00830

10. 3-oxoacyl-[acyl-carrier-protein] reductase (n-C14:0) (3OAR140), EC 1.1.1.100
   3-Oxotetradecanoyl-[acyl-carrier protein] + H+ + NADPH <-> (R)-3-Hydroxytetradecanoyl-[acyl-carrier protein] + NADP+  (cytoplasm)
   Genes: BIV18_RS00850 or BIV18_RS05340

11. 3-oxoacyl-[acyl-carrier-protein] synthase (n-C16:0) (3OAS160), EC 2.3.1.41
   H+ + Malonyl-[acyl-carrier protein] + Myristoyl-ACP (n-C14:0ACP) -> 3-Oxohexadecanoyl-[acyl-carrier protein] + acyl carrier protein + CO2  (cytoplasm)
   Genes: BIV18_RS00830 and BIV18_RS00855

12. 3-oxoacyl-[acyl-carrier-protein] reductase (n-C16:0) (3OAR160), EC 1.1.1.100
   3-Oxohexadecanoyl-[acyl-carrier protein] + H+ + NADPH <-> R-3-hydroxypalmitoyl-[acyl-carrier protein] + NADP+  (cytoplasm)
   Genes: BIV18_RS00850 or BIV18_RS05340

13. 3-oxoacyl-[acyl-carrier-protein] synthase (n-C18:0) (3OAS180), EC 2.3.1.41
   H+ + Malonyl-[acyl-carrier protein] + Palmitoyl-ACP (n-C16:0ACP) -> 3-Oxooctadecanoyl-[acyl-carrier protein] + acyl carrier protein + CO2  (cytoplasm)
   Genes: BIV18_RS00855 and BIV18_RS00830

14. 3-oxoacyl-[acyl-carrier-protein] reductase (n-C18:0) (3OAR180), EC 1.1.1.100
   3-Oxooctadecanoyl-[acyl-carrier protein] + H+ + NADPH <-> (R)-3-Hydroxyoctadecanoyl-[acyl-carrier protein] + NADP+  (cytoplasm)
   Genes: BIV18_RS05340 or BIV18_RS00850

15. 2-methylpropionyl-ACPmalonyl-[acyl-carrier-protein] C-acyltransferase (decarboxylating) (3OAS2M3), EC 2.3.1.41
   2-methylpropionyl-ACP,isobutyryl-ACP + H+ + Malonyl-[acyl-carrier protein] -> 4-methyl-3-oxo-pentanoyl-ACP + acyl carrier protein + CO2  (cytoplasm)
   Genes: BIV18_RS00830 and BIV18_RS00855

16. 4-methyl-3-oxo-pentanoyl-ACPNADP+ oxidoreductase (3OAR4M5), EC 1.1.1.100
   4-methyl-3-oxo-pentanoyl-ACP + H+ + NADPH <-> 4-methyl-3-hydroxy-pentanoyl-ACP + NADP+  (cytoplasm)
   Genes: BIV18_RS00850 or BIV18_RS05340

17. 3-methylbutanoyl-ACPmalonyl-[acyl-carrier-protein] C-acyltransferase (decarboxylating) (3OAS3M4), EC 2.3.1.41
   3-methylbutanoyl-ACP,isovaleryl-ACP + H+ + Malonyl-[acyl-carrier protein] -> 5-methyl-3-oxo-hexanoyl-ACP + acyl carrier protein + CO2  (cytoplasm)
   Genes: BIV18_RS00855 and BIV18_RS00830

18. 5-methyl-3-oxo-hexanoyl-ACPNADP+ oxidoreductase (3OAR5M6), EC 1.1.1.100
   5-methyl-3-oxo-hexanoyl-ACP + H+ + NADPH <-> 5-methyl-3-hydroxy-hexanoyl-ACP + NADP+  (cytoplasm)
   Genes: BIV18_RS00850 or BIV18_RS05340

19. 5-methyl-3-hydroxy-hexanoyl-ACP hydro-lyase (3HAD5M6), EC 4.2.1.59
   5-methyl-3-hydroxy-hexanoyl-ACP -> 5-methyl-trans-hex-2-enoyl-ACP + H2O  (cytoplasm)

20. 5mthex2eACP[c][e]:nad[c]P+ oxidoreductase (A-specific) (EAR5M6), EC 1.3.1.10
   5-methyl-trans-hex-2-enoyl-ACP + H+ + NADPH -> 5-methyl-hexanoyl-ACP + NADP+  (cytoplasm)

21. 5-methyl-hexanoyl-ACPmalonyl-[acyl-carrier-protein] C-acyltransferase (decarboxylating) (3OAS5M6), EC 2.3.1.41
   5-methyl-hexanoyl-ACP + H+ + Malonyl-[acyl-carrier protein] -> 7-methyl-3-oxo-octanoyl-ACP + acyl carrier protein + CO2  (cytoplasm)
   Genes: BIV18_RS00830 and BIV18_RS00855

22. 7-methyl-3-oxo-octanoyl-ACPNADP+ oxidoreductase (3OAR7M8), EC 1.1.1.100
   7-methyl-3-oxo-octanoyl-ACP + H+ + NADPH <-> 7-methyl-3-hydroxy-octanoyl-ACP + NADP+  (cytoplasm)
   Genes: BIV18_RS00850 or BIV18_RS05340

23. 7-methyl-3-hydroxy-octanoyl-ACP hydro-lyase (3HAD7M8), EC 4.2.1.59
   7-methyl-3-hydroxy-octanoyl-ACP -> 7-methyl-trans-oct-2-enoyl-ACP + H2O  (cytoplasm)

24. 7mtoct2eACP[c][e]:nad[c]P+ oxidoreductase (A-specific) (EAR7M8), EC 1.3.1.10
   7-methyl-trans-oct-2-enoyl-ACP + H+ + NADPH -> 7-methyl-octanoyl-ACP + NADP+  (cytoplasm)

25. 7-methyl-octanoyl-ACPmalonyl-[acyl-carrier-protein] C-acyltransferase (decarboxylating) (3OAS7M8), EC 2.3.1.41
   7-methyl-octanoyl-ACP + H+ + Malonyl-[acyl-carrier protein] -> 9-methyl-3-oxo-decanoyl-ACP + acyl carrier protein + CO2  (cytoplasm)
   Genes: BIV18_RS00855 and BIV18_RS00830

26. 9-methyl-3-oxo-decanoyl-ACPNADP+ oxidoreductase (3OAR9M10), EC 1.1.1.100
   9-methyl-3-oxo-decanoyl-ACP + H+ + NADPH <-> 9-methyl-3-hydroxy-decanoyl-ACP + NADP+  (cytoplasm)
   Genes: BIV18_RS00850 or BIV18_RS05340

27. 9-methyl-3-hydroxy-decanoyl-ACP hydro-lyase (3HAD9M10), EC 4.2.1.59
   9-methyl-3-hydroxy-decanoyl-ACP -> 9-methyl-trans-dec-2-enoyl-ACP + H2O  (cytoplasm)

28. 9-methyl-trans-dec-2-enoyl-ACPNAD+ oxidoreductase (A-specific) (EAR9M10x), EC 1.3.1.9
   9-methyl-trans-dec-2-enoyl-ACP + H+ + NADH -> 9-methyl-decanoyl-ACP + NAD+  (cytoplasm)

29. 9-methyl-decanoyl-ACPmalonyl-[acyl-carrier-protein] C-acyltransferase (decarboxylating) (3OAS9M10), EC 2.3.1.41
   9-methyl-decanoyl-ACP + H+ + Malonyl-[acyl-carrier protein] -> 11-methyl-3-oxo-dodecanoyl-ACP + acyl carrier protein + CO2  (cytoplasm)
   Genes: BIV18_RS00830 and BIV18_RS00855

30. 11-methyl-3-oxo-dodecanoyl-ACPNADP+ oxidoreductase (3OAR11M12), EC 1.1.1.100
   11-methyl-3-oxo-dodecanoyl-ACP + H+ + NADPH <-> 11-methyl-3-hydroxy-dodecanoyl-ACP + NADP+  (cytoplasm)
   Genes: BIV18_RS05340 or BIV18_RS00850

31. 11-methyl-3-hydroxy-dodecanoyl-ACP hydro-lyase (3HAD11M12), EC 4.2.1.59
   11-methyl-3-hydroxy-dodecanoyl-ACP -> 11-methyl-trans-dodec-2-enoyl-ACP + H2O  (cytoplasm)

32. 11-methyl-trans-dodec-2-enoyl-ACPNAD+ oxidoreductase (A-specific) (EAR11M12x), EC 1.3.1.9
   11-methyl-trans-dodec-2-enoyl-ACP + H+ + NADH -> 11-methyl-dodecanoyl-ACP + NAD+  (cytoplasm)

33. 11-methyl-dodecanoyl-ACPmalonyl-[acyl-carrier-protein] C-acyltransferase (decarboxylating) (3OAS11M12), EC 2.3.1.41
   11-methyl-dodecanoyl-ACP + H+ + Malonyl-[acyl-carrier protein] -> 13-methyl-3-oxo-tetra-decanoyl-ACP + acyl carrier protein + CO2  (cytoplasm)
   Genes: BIV18_RS00855 and BIV18_RS00830

34. 13-methyl-3-oxo-tetra-decanoyl-ACPNADP+ oxidoreductase (3OAR13M14), EC 1.1.1.100
   13-methyl-3-oxo-tetra-decanoyl-ACP + H+ + NADPH <-> 13-methyl-3-hydroxy-tetra-decanoyl-ACP + NADP+  (cytoplasm)
   Genes: BIV18_RS00850 or BIV18_RS05340

35. 13-methyl-3-hydroxy-tetra-decanoyl-ACP hydro-lyase (3HAD13M14), EC 4.2.1.59
   13-methyl-3-hydroxy-tetra-decanoyl-ACP -> 13-methyl-trans-tetra-dec-2-enoyl-ACP + H2O  (cytoplasm)

36. 13-methyl-trans-tetra-dec-2-enoyl-ACPNAD+ oxidoreductase (A-specific) (EAR13M14x), EC 1.3.1.9
   13-methyl-trans-tetra-dec-2-enoyl-ACP + H+ + NADH -> 13-methyl-tetra-decanoyl-ACP + NAD+  (cytoplasm)

37. 13-methyl-tetra-decanoyl-ACPmalonyl-[acyl-carrier-protein] C-acyltransferase (decarboxylating) (3OAS13M14), EC 2.3.1.41
   13-methyl-tetra-decanoyl-ACP + H+ + Malonyl-[acyl-carrier protein] -> 15-methyl-3-oxo-hexa-decanoyl-ACP + acyl carrier protein + CO2  (cytoplasm)
   Genes: BIV18_RS00855 and BIV18_RS00830

38. 15-methyl-3-oxo-hexa-decanoyl-ACPNADP+ oxidoreductase (3OAR15M16), EC 1.1.1.100
   15-methyl-3-oxo-hexa-decanoyl-ACP + H+ + NADPH <-> 15-methyl-3-hydroxy-hexa-decanoyl-ACP + NADP+  (cytoplasm)
   Genes: BIV18_RS05340 or BIV18_RS00850

39. 15-methyl-3-hydroxy-hexa-decanoyl-ACP hydro-lyase (3HAD15M16), EC 4.2.1.59
   15-methyl-3-hydroxy-hexa-decanoyl-ACP -> 15-methyl-trans-hexa-dec-2-enoyl-ACP + H2O  (cytoplasm)

40. 15mtpalm2eACP[c][e]:nad[c]P+ oxidoreductase (A-specific) (EAR15M16), EC 1.3.1.10
   15-methyl-trans-hexa-dec-2-enoyl-ACP + H+ + NADPH -> 15-methyl-hexa-decanoyl-ACP + NADP+  (cytoplasm)

41. 4-methyl-3-oxo-hexanoyl-ACPmalonyl-[acyl-carrier-protein] C-acyltransferase (decarboxylating) (3OAS4M3O6), EC 2.3.1.41
   2-methylbutanoyl-ACP,2-methylbutyryl-ACP + H+ + Malonyl-[acyl-carrier protein] -> 4-methyl-3-oxo-hexanoyl-ACP + acyl carrier protein + CO2  (cytoplasm)
   Genes: BIV18_RS00855 and BIV18_RS00830

42. 4-methyl-3-oxo-hexanoyl-ACPNADP+ oxidoreductase (3OAR4M6), EC 1.1.1.100
   4-methyl-3-oxo-hexanoyl-ACP + H+ + NADPH <-> 4-methyl-3-hydroxy-hexanoyl-ACP + NADP+  (cytoplasm)
   Genes: BIV18_RS05340 or BIV18_RS00850

43. 4-methyl-3-hydroxy-hexanoyl-ACP hydro-lyase (3HAD4M6), EC 4.2.1.59
   4-methyl-3-hydroxy-hexanoyl-ACP -> 4-methyl-trans-hex-2-enoyl-ACP + H2O  (cytoplasm)

44. 4mthex2eACP[c][e]:nad[c]P+ oxidoreductase (A-specific) (EAR4M6), EC 1.3.1.10
   4-methyl-trans-hex-2-enoyl-ACP + H+ + NADPH -> 4-methyl-hexanoyl-ACP + NADP+  (cytoplasm)

45. 4-methyl-hexanoyl-ACPmalonyl-[acyl-carrier-protein] C-acyltransferase (decarboxylating) (3OAS4M6), EC 2.3.1.41
   4-methyl-hexanoyl-ACP + H+ + Malonyl-[acyl-carrier protein] -> 6-methyl-3-oxo-octanoyl-ACP + acyl carrier protein + CO2  (cytoplasm)
   Genes: BIV18_RS00830 and BIV18_RS00855

46. 6-methyl-3-oxo-octanoyl-ACPNADP+ oxidoreductase (3OAR6M8), EC 1.1.1.100
   6-methyl-3-oxo-octanoyl-ACP + H+ + NADPH <-> 6-methyl-3-hydroxy-octanoyl-ACP + NADP+  (cytoplasm)
   Genes: BIV18_RS05340 or BIV18_RS00850

47. 6-methyl-3-hydroxy-octanoyl-ACP hydro-lyase (3HAD6M8), EC 4.2.1.59
   6-methyl-3-hydroxy-octanoyl-ACP -> 6-methyl-trans-oct-2-enoyl-ACP + H2O  (cytoplasm)

48. 6-methyl-trans-oct-2-enoyl-ACPNAD+ oxidoreductase (A-specific) (EAR6M8x), EC 1.3.1.9
   6-methyl-trans-oct-2-enoyl-ACP + H+ + NADH -> 6-methyl-octanoyl-ACP + NAD+  (cytoplasm)

49. 6-methyl-octanoyl-ACPmalonyl-[acyl-carrier-protein] C-acyltransferase (decarboxylating) (3OAS6M8), EC 2.3.1.41
   6-methyl-octanoyl-ACP + H+ + Malonyl-[acyl-carrier protein] -> 8-methyl-3-oxo-decanoyl-ACP + acyl carrier protein + CO2  (cytoplasm)
   Genes: BIV18_RS00830 and BIV18_RS00855

50. 8-methyl-3-oxo-decanoyl-ACPNADP+ oxidoreductase (3OAR8M10), EC 1.1.1.100
   8-methyl-3-oxo-decanoyl-ACP + H+ + NADPH <-> 8-methyl-3-hydroxy-decanoyl-ACP + NADP+  (cytoplasm)
   Genes: BIV18_RS05340 or BIV18_RS00850

51. 8-methyl-3-hydroxy-decanoyl-ACP hydro-lyase (3HAD8M10), EC 4.2.1.59
   8-methyl-3-hydroxy-decanoyl-ACP -> 8-methyl-trans-dec-2-enoyl-ACP + H2O  (cytoplasm)

52. 8-methyl-trans-dec-2-enoyl-ACPNAD+ oxidoreductase (A-specific) (EAR8M10x), EC 1.3.1.9
   8-methyl-trans-dec-2-enoyl-ACP + H+ + NADH -> 8-methyl-decanoyl-ACP + NAD+  (cytoplasm)

53. 8-methyl-decanoyl-ACPmalonyl-[acyl-carrier-protein] C-acyltransferase (decarboxylating) (3OAS8M10), EC 2.3.1.41
   8-methyl-decanoyl-ACP + H+ + Malonyl-[acyl-carrier protein] -> 10-methyl-3-oxo-dodecanoyl-ACP + acyl carrier protein + CO2  (cytoplasm)
   Genes: BIV18_RS00855 and BIV18_RS00830

54. 10-methyl-3-oxo-dodecanoyl-ACPNADP+ oxidoreductase (3OAR10M12), EC 1.1.1.100
   10-methyl-3-oxo-dodecanoyl-ACP + H+ + NADPH <-> 10-methyl-3-hydroxy-dodecanoyl-ACP + NADP+  (cytoplasm)
   Genes: BIV18_RS00850 or BIV18_RS05340

55. 10-methyl-3-hydroxy-dodecanoyl-ACP hydro-lyase (3HAD10M12), EC 4.2.1.59
   10-methyl-3-hydroxy-dodecanoyl-ACP -> 10-methyl-trans-dodec-2-enoyl-ACP + H2O  (cytoplasm)

56. 10mtddec2eACP[c][e]:nad[c]P+ oxidoreductase (A-specific) (EAR10M12), EC 1.3.1.10
   10-methyl-trans-dodec-2-enoyl-ACP + H+ + NADPH -> 10-methyl-dodecanoyl-ACP + NADP+  (cytoplasm)

57. 10-methyl-dodecanoyl-ACPmalonyl-[acyl-carrier-protein] C-acyltransferase (decarboxylating) (3OAS10M12), EC 2.3.1.41
   10-methyl-dodecanoyl-ACP + H+ + Malonyl-[acyl-carrier protein] -> 12-methyl-3-oxo-tetra-decanoyl-ACP + acyl carrier protein + CO2  (cytoplasm)
   Genes: BIV18_RS00830 and BIV18_RS00855

58. 12-methyl-3-oxo-tetra-decanoyl-ACPNADP+ oxidoreductase (3OAR12M14), EC 1.1.1.100
   12-methyl-3-oxo-tetra-decanoyl-ACP + H+ + NADPH <-> 12-methyl-3-hydroxy-tetra-decanoyl-ACP + NADP+  (cytoplasm)
   Genes: BIV18_RS05340 or BIV18_RS00850

59. 12-methyl-3-hydroxy-tetra-decanoyl-ACP hydro-lyase (3HAD12M14), EC 4.2.1.59
   12-methyl-3-hydroxy-tetra-decanoyl-ACP -> 12-methyl-trans-tetra-dec-2-enoyl-ACP + H2O  (cytoplasm)

60. 12-methyl-trans-tetra-dec-2-enoyl-ACPNAD+ oxidoreductase (A-specific) (EAR12M14x), EC 1.3.1.9
   12-methyl-trans-tetra-dec-2-enoyl-ACP + H+ + NADH -> 12-methyl-tetra-decanoyl-ACP + NAD+  (cytoplasm)

61. 12-methyl-tetra-decanoyl-ACPmalonyl-[acyl-carrier-protein] C-acyltransferase (decarboxylating) (3OAS12M14), EC 2.3.1.41
   12-methyl-tetra-decanoyl-ACP + H+ + Malonyl-[acyl-carrier protein] -> 14-methyl-3-oxo-hexa-decanoyl-ACP + acyl carrier protein + CO2  (cytoplasm)
   Genes: BIV18_RS00830 and BIV18_RS00855

62. 14-methyl-3-oxo-hexa-decanoyl-ACPNADP+ oxidoreductase (3OAR14M16), EC 1.1.1.100
   14-methyl-3-oxo-hexa-decanoyl-ACP + H+ + NADPH <-> 14-methyl-3-hydroxy-hexa-decanoyl-ACP + NADP+  (cytoplasm)
   Genes: BIV18_RS00850 or BIV18_RS05340

63. 14-methyl-3-hydroxy-hexa-decanoyl-ACP hydro-lyase (3HAD14M16), EC 4.2.1.59
   14-methyl-3-hydroxy-hexa-decanoyl-ACP -> 14-methyl-trans-hexa-dec-2-enoyl-ACP + H2O  (cytoplasm)

64. 14mtpalm2eACP[c][e]:nad[c]P+ oxidoreductase (A-specific) (EAR14M16), EC 1.3.1.10
   14-methyl-trans-hexa-dec-2-enoyl-ACP + H+ + NADPH -> 14-methyl-hexa-decanoyl-ACP + NADP+  (cytoplasm)

65. 4-methyl-pentanoyl-ACPmalonyl-[acyl-carrier-protein] C-acyltransferase (decarboxylating) (3OAS4M5), EC 2.3.1.41
   4-methyl-pentanoyl-ACP + H+ + Malonyl-[acyl-carrier protein] -> 6-methyl-3-oxo-heptanoyl-ACP + acyl carrier protein + CO2  (cytoplasm)
   Genes: BIV18_RS00830 and BIV18_RS00855

66. 6-methyl-3-oxo-heptanoyl-ACPNADP+ oxidoreductase (3OAR6M7), EC 1.1.1.100
   6-methyl-3-oxo-heptanoyl-ACP + H+ + NADPH <-> 6-methyl-3-hydroxy-heptanoyl-ACP + NADP+  (cytoplasm)
   Genes: BIV18_RS00850 or BIV18_RS05340

67. 3-oxoacyl-[acyl-carrier-protein] synthase (n-C6:0) (3OAS60), EC 2.3.1.41
   Butyryl-ACP (n-C4:0ACP) + H+ + Malonyl-[acyl-carrier protein] -> 3-Oxohexanoyl-[acyl-carrier protein] + acyl carrier protein + CO2  (cytoplasm)
   Genes: BIV18_RS00830 and BIV18_RS00855

68. 3-oxoacyl-[acyl-carrier-protein] reductase (n-C6:0) (3OAR60), EC 1.1.1.100
   3-Oxohexanoyl-[acyl-carrier protein] + H+ + NADPH <-> (R)-3-Hydroxyhexanoyl-[acyl-carrier protein] + NADP+  (cytoplasm)
   Genes: BIV18_RS00850 or BIV18_RS05340

69. 6-methyl-heptanoyl-ACPmalonyl-[acyl-carrier-protein] C-acyltransferase (decarboxylating) (3OAS6M7), EC 2.3.1.41
   6-methyl-heptanoyl-ACP + H+ + Malonyl-[acyl-carrier protein] -> 8-methyl-3-oxo-nonanoyl-ACP + acyl carrier protein + CO2  (cytoplasm)
   Genes: BIV18_RS00855 and BIV18_RS00830

70. 8-methyl-3-oxo-nonanoyl-ACPNADP+ oxidoreductase (3OAR8M9), EC 1.1.1.100
   8-methyl-3-oxo-nonanoyl-ACP + H+ + NADPH <-> 8-methyl-3-hydroxy-nonanoyl-ACP + NADP+  (cytoplasm)
   Genes: BIV18_RS05340 or BIV18_RS00850

71. 3-oxoacyl-[acyl-carrier-protein] synthase (n-C8:0) (3OAS80), EC 2.3.1.41
   H+ + Hexanoyl-ACP (n-C6:0ACP) + Malonyl-[acyl-carrier protein] -> 3-Oxooctanoyl-[acyl-carrier protein] + acyl carrier protein + CO2  (cytoplasm)
   Genes: BIV18_RS00855 and BIV18_RS00830

72. 3-oxoacyl-[acyl-carrier-protein] reductase (n-C8:0) (3OAR80), EC 1.1.1.100
   3-Oxooctanoyl-[acyl-carrier protein] + H+ + NADPH <-> (R)-3-Hydroxyoctanoyl-[acyl-carrier protein] + NADP+  (cytoplasm)
   Genes: BIV18_RS00850 or BIV18_RS05340

73. 8-methyl-nonanoyl-ACPmalonyl-[acyl-carrier-protein] C-acyltransferase (decarboxylating) (3OAS8M9), EC 2.3.1.41
   8-methyl-nonanoyl-ACP + H+ + Malonyl-[acyl-carrier protein] -> 10-methyl-3-oxo-undecanoyl-ACP + acyl carrier protein + CO2  (cytoplasm)
   Genes: BIV18_RS00855 and BIV18_RS00830

74. 10-methyl-3-oxo-undecanoyl-ACPNADP+ oxidoreductase (3OAR10M11), EC 1.1.1.100
   10-methyl-3-oxo-undecanoyl-ACP + H+ + NADPH <-> 10-methyl-3-hydroxy-undecanoyl-ACP + NADP+  (cytoplasm)
   Genes: BIV18_RS05340 or BIV18_RS00850

75. 3-hydroxyacyl-CoA ((R)-3-hydroxybutanoyl-CoA) (ECOAH1R), EC 4.2.1.55
   (R)-3-hydroxybutanoyl-CoA(4-) <-> crotonoyl-CoA(4-) + H2O  (cytoplasm)
   Genes: BIV18_RS08620 or BIV18_RS08630

76. 3-hydroxyacyl-CoA dehydratase (3-hydroxybutanoyl-CoA) (ECOAH1), EC 4.2.1.17
   (S)-3-hydroxybutanoyl-CoA(4-) <-> crotonoyl-CoA(4-) + H2O  (cytoplasm)

77. 3-hydroxyacyl-CoA dehydrogenase (acetoacetyl-CoA) (HACD1), EC 1.1.1.35
   Acetoacetyl-CoA + H+ + NADH <-> (S)-3-hydroxybutanoyl-CoA(4-) + NAD+  (cytoplasm)

78. beta-ketoacyl-ACP synthase (KAS14), EC 2.3.1.41
   Acetyl-ACP + H+ + Malonyl-[acyl-carrier protein] -> acyl carrier protein + Acetoacetyl-ACP + CO2  (cytoplasm)
   Genes: BIV18_RS00855 and BIV18_RS00830

79. 3-oxoacyl-[acyl-carrier-protein] reductase (n-C4:0) (3OAR40), EC 1.1.1.100
   Acetoacetyl-ACP + H+ + NADPH <-> (3R)-3-Hydroxyacyl-[acyl-carrier protein] + NADP+  (cytoplasm)
   Genes: BIV18_RS05340 or BIV18_RS00850

Genes: BIV18_RS05340, BIV18_RS00850, BIV18_RS00855, BIV18_RS00830, BIV18_RS08620, BIV18_RS08630